Organism: Zea mays ver5

Inferred computationally, by protein orthology, from the curated rice pathway; names of forms and residue numbers follow that pathway's proteins.

Steps (the source gives no order; links and order are inferred where one step's product is used by another):

(1) glycolate+O2 -> glyoxylate+H2O2
Equation: glycolate => glyoxylate
Takes place in: peroxisomal matrix
Catalysed by: GLO, (S)-2-hydroxy-acid oxidase activity (EC 1.1.3.15)
Where:
  GLO = any of Zm00001eb109300, Zm00001eb070280, Zm00001eb300130
Leads to: step 4, step 2

(2) serine+glyoxylate -> glycine+hydroxypyruvate
Equation: L-Ser + glyoxylate => hydroxypyruvate + Gly
Takes place in: peroxisomal matrix
Catalysed by: Homologues of SGAT, L-serine:glyoxylate transaminase activity (EC 2.6.1.45)
Where:
  L-Ser = L-serine
  hydroxypyruvate = 3-hydroxypyruvic acid
  Gly = glycine
  Homologues of SGAT = any of Zm00001eb034260, Zm00001eb034570, Zm00001eb034320
Leads to: step 3

(3) hydroxypyruvate+NADH -> glycerate+NAD+
Equation: hydroxypyruvate + NADH => glycerate + NAD+
Takes place in: peroxisomal matrix
Catalysed by: Zm00001eb229250, hydroxypyruvate reductase (NADH) activity (EC 1.1.1.29)
Where:
  glycerate = D-glyceric acid

(4) glyoxylate+glutamate -> glycine+alpha-ketoglutarate
Equation: L-Glu + glyoxylate => Gly + 2OG
Takes place in: peroxisomal matrix
Catalysed by: Homologues of GGAT, glycine:2-oxoglutarate transaminase activity (EC 2.6.1.4)
Where:
  L-Glu = L-glutamic acid
  2OG = 2-oxoglutarate(2-)
  Homologues of GGAT = any of Zm00001eb118240, Zm00001eb298440

(5) D-ribulose-1,5-bisphosphate+O2 -> 2-phosphoglycolate+3-phosphoglycerate
Equation: D-ribulose-1,5-bisphosphate + O2 => 2-phosphoglycolate + 3PG
Takes place in: chloroplast
Catalysed by: RuBisCO, ribulose-bisphosphate carboxylase activity (EC 4.1.1.39)
Where:
  D-ribulose-1,5-bisphosphate = D-ribose 1,5-bisphosphate
  2-phosphoglycolate = 2-phosphoglycolic acid
  3PG = 3-phosphonato-D-glycerate(3-)
  RuBisCO = complex of Homologues of rbcS, Homologues of rbcL
  Homologues of rbcS = any of Zm00001eb197410, Zm00001eb092540
  Homologues of rbcL = any of Zm00001eb435060, Zm00001eb435180, Zm00001eb380210, Zm00001eb440970, Zm00001eb435390, Zm00001eb440790, Zm00001eb434910, Zm00001eb440340, Zm00001eb435650, Zm00001eb439980, Zm00001eb039150
Leads to: step 6

(6) 2-phosphoglycolate+H2O -> glycolate+phosphate
Equation: 2-phosphoglycolate + H2O => glycolate + phosphate
Takes place in: chloroplast
Catalysed by: Zm00001eb064870, phosphoglycolate phosphatase activity (EC 3.1.3.18)
Where:
  glycolate = glycolic acid

(7) glycine+5,10-CH2-THF -> serine+THF
Equation: Gly + 5,10-methylene-THF => L-Ser + THF
Takes place in: mitochondrial matrix
Where:
  5,10-methylene-THF = (6R)-5,10-methylenetetrahydrofolate(2-)
  THF = (6S)-5,6,7,8-tetrahydrofolate(2-)
Leads to: step 8

(8) glycine+NAD+THF -> 5,10-ch2-THF+CO2+NH3+NADH
Equation: Gly + NAD+ + THF => 5,10-methylene-THF + CO2 + NADH + NH3
Takes place in: mitochondrial matrix
Catalysed by: GDC, glycine dehydrogenase (decarboxylating) activity (EC 1.4.4.2)
Where:
  GDC = complex of GDC-H, Homologues of 2-oxoglutarate dehydrogenase, Zm00001eb406880, Zm00001eb070250
  GDC-H = any of Homologues of GDC-H, Zm00001eb391290, Zm00001eb409090
  Homologues of GDC-H = any of Zm00001eb233090, Zm00001eb207290
  Homologues of 2-oxoglutarate dehydrogenase = any of Zm00001eb131070, Zm00001eb340590
Leads to: step 7

(9) glycerate+ATP -> 3-phosphoglycerate+ADP
Equation: glycerate + ATP => ADP + 3PG
Takes place in: chloroplast

Participating genes (31): Zm00001eb034260, Zm00001eb034320, Zm00001eb034570, Zm00001eb039150, Zm00001eb064870, Zm00001eb070250, Zm00001eb070280, Zm00001eb092540, Zm00001eb109300, Zm00001eb118240, Zm00001eb131070, Zm00001eb197410, Zm00001eb207290, Zm00001eb229250, Zm00001eb233090, Zm00001eb298440, Zm00001eb300130, Zm00001eb340590, Zm00001eb380210, Zm00001eb391290, Zm00001eb406880, Zm00001eb409090, Zm00001eb434910, Zm00001eb435060, Zm00001eb435180, Zm00001eb435390, Zm00001eb435650, Zm00001eb439980, Zm00001eb440340, Zm00001eb440790, Zm00001eb440970

Pathway: Photorespiration
Plant Reactome R-ZMY-1119312; GO: photorespiration (GO:0009853)

Part of: Metabolism and regulation